One subsystem of EMBL GEMs Streptomyces glaucescens GLA O, a genome-scale metabolic model of Streptomyces glaucescens GLA O: 37 reactions and 43 genes.
The model file names no subsystems; reactions are grouped by the subsystem or pathway that their identifiers have in BiGG, VMH, KEGG or MetaCyc, so a group may be only a fragment of its pathway.

- N2-Acetyl-L-ornithine + H2O → Acetate + Ornithine in the cytosol. Acetylornithine deacetylase (EC 3.5.1.16), encoded by WP_043498372.1 or WP_043505104.1.
- Carbamoyl phosphate + Ornithine ⇌ L-Citrulline + H+ + Phosphate in the cytosol. Ornithine carbamoyltransferase (EC 2.1.3.3), encoded by WP_043504761.1.
- L-Aspartate + ATP + L-Citrulline → AMP + N(omega)-(L-Arginino)succinate + H+ + Diphosphate in the cytosol. Argininosuccinate synthase (EC 6.3.4.5), encoded by WP_043500891.1.
- N(omega)-(L-Arginino)succinate ⇌ L-Arginine + Fumarate in the cytosol. Argininosuccinate lyase (EC 4.3.2.1), encoded by WP_043499113.1 or WP_043500891.1.
- L-Arginine + H+ → Agmatine + CO2 in the cytosol. Arginine decarboxylase (EC 4.1.1.19), encoded by WP_043497752.1.
- Agmatine + H2O → Putrescine + Urea in the cytosol. Agmatinase (EC 3.5.3.11), encoded by WP_043501054.1 or WP_043505690.1.
- 2-Oxoglutarate + Putrescine → 4-Aminobutanal + L-Glutamate in the cytosol. Putrescine Transaminase (EC 2.6.1.82), encoded by WP_043505905.1.
- 4-Aminobutanal + H2O + NAD+ → 4-Aminobutanoate + 2 H+ + NADH in the cytosol. Aminobutyraldehyde dehydrogenase (EC 1.2.1.3), encoded by WP_043502898.1 or WP_043503612.1 or WP_043504451.1.
- 4-Aminobutanoate + 2-Oxoglutarate → L-Glutamate + Succinic semialdehyde in the cytosol. 4-aminobutyrate transaminase (EC 2.6.1.19), encoded by WP_043497471.1 or WP_043502767.1 or WP_043504484.1.
- Acetyl-CoA + L-Glutamate → N-Acetyl-L-glutamate + CoA + H+ in the cytosol. N-acetylglutamate synthase (EC 2.3.1.1), encoded by WP_043499131.1 or WP_043502961.1.
- N-Acetyl-L-glutamate + ATP → N-Acetyl-L-glutamyl 5-phosphate + ADP in the cytosol. Acetylglutamate kinase (EC 2.7.2.8), encoded by WP_043499129.1.
- N-Acetyl-L-glutamate 5-semialdehyde + NADP+ + Phosphate ⇌ N-Acetyl-L-glutamyl 5-phosphate + H+ + NADPH in the cytosol. N-acetyl-g-glutamyl-phosphate reductase (EC 1.2.1.38), encoded by WP_043499133.1 or WP_099052942.1.
- N2-Acetyl-L-ornithine + 2-Oxoglutarate ⇌ N-Acetyl-L-glutamate 5-semialdehyde + L-Glutamate in the cytosol. Acetylornithine transaminase (EC 2.6.1.11), encoded by WP_043499127.1 or WP_043505301.1 or WP_052413620.1.
- N-Acetyl-L-glutamate 5-semialdehyde + H2O → Acetate + L-Glutamate 5-semialdehyde in the cytosol. N-acetylornithine deacetylase, encoded by WP_043498372.1 or WP_043505104.1.
- L-Glutamate 5-semialdehyde → 1-Pyrroline-5-carboxylate + H+ + H2O in the cytosol. L-glutamate 5-semialdehyde dehydratase (spontaneous), spontaneous (no gene).
- 1-Pyrroline-5-carboxylate + 2 H2O + NAD+ → L-Glutamate + H+ + NADH in the cytosol. 1-pyrroline-5-carboxylate dehydrogenase (EC 1.5.1.12), encoded by WP_043502521.1 or WP_043504314.1.
- ATP + L-Glutamate → ADP + L-Glutamate 5-phosphate in the cytosol. Glutamate 5-kinase (EC 2.7.2.11), encoded by WP_043500833.1.
- L-Glutamate 5-phosphate + H+ + NADPH → L-Glutamate 5-semialdehyde + NADP+ + Phosphate in the cytosol. Glutamate-5-semialdehyde dehydrogenase (EC 1.2.1.41), encoded by WP_043500830.1.
- L-Glutamate 5-phosphate + H+ + NADH → L-Glutamate 5-semialdehyde + NAD+ + Phosphate in the cytosol. Glutamate 5 semialdehyde dehydrogenase (EC 1.2.1.41), encoded by WP_043500830.1.
- L-Glutamate + 2-keto-4-methylthiobutyrate → 2-Oxoglutarate + L-Methionine in the cytosol. 2-keto-4-methylthiobutyrate transamination (EC 2.6.1.5, 2.6.1.57), encoded by WP_043504271.1.
- 2-Oxoglutarate + Ornithine → L-Glutamate + L-Glutamate 5-semialdehyde in the cytosol. Ornithine transaminase (EC 2.6.1.13), encoded by WP_043503499.1 or WP_043505905.1 or WP_052413620.1.
- 1-Pyrroline-5-carboxylate + 2 H+ + NADPH → NADP+ + L-Proline in the cytosol. Pyrroline-5-carboxylate reductase (EC 1.5.1.2), encoded by WP_043503008.1.
- FAD + L-Proline → 1-Pyrroline-5-carboxylate + FADH2 + H+ in the cytosol. Proline dehydrogenase (EC 1.5.99.8), encoded by WP_043504313.1.
- 1-Pyrroline-5-carboxylate + 2 H+ + NADH → NAD+ + L-Proline in the cytosol. Pyrroline-5-carboxylate reductase(nadh) (EC 1.5.99.8), encoded by WP_043503008.1.
- H2O + NAD+ + Succinic semialdehyde → 2 H+ + NADH + Succinate in the cytosol. Succinate-semialdehyde dehydrogenase (NAD) (EC 1.2.1.24), encoded by WP_043504976.1 or (WP_043498615.1 and WP_043503425.1).
- H2O + NADP+ + Succinic semialdehyde → 2 H+ + NADPH + Succinate in the cytosol. Succinate-semialdehyde dehydrogenase (NADP) (EC 1.2.1.79), encoded by WP_043498615.1 or WP_043499416.1 or WP_043503425.1 or WP_043504491.1 or (WP_043498615.1 and WP_043503425.1).
- S-Adenosylmethioninamine + Putrescine → 5-Methylthioadenosine + H+ + Spermidine in the cytosol. Spermidine synthase (EC 2.5.1.16), encoded by WP_043502734.1.
- 5-Methylthioadenosine + Phosphate → Adenine + 5-Methylthio-5-deoxy-D-ribose 1-phosphate in the cytosol. 5  methylthioadenosine phosphorylase (EC 2.4.2.28), encoded by WP_043506614.1.
- 5-Methylthio-5-deoxy-D-ribose 1-phosphate ⇌ 5-Methylthio-5-deoxy-D-ribulose 1-phosphate in the cytosol. 5-methylthioribose-1-phosphate isomerase (EC 5.3.1.23), encoded by WP_043501371.1.
- 5-Methylthio-5-deoxy-D-ribulose 1-phosphate → H2O + 2,3-diketo-5-methylthio-1-phosphopentane in the cytosol. 5-Methylthio-5-deoxy-D-ribulose 1-phosphate dehydratase (EC 4.2.1.109), no gene assigned.
- H2O + O2 + 2,3-diketo-5-methylthio-1-phosphopentane → Formate + 2 H+ + Phosphate + 2-keto-4-methylthiobutyrate in the cytosol. 2,3-diketo-5-methylthio-1-phosphopentane degradation reaction, no gene assigned.
- L-Arginine + Pyruvate ⇌ L-Alanine + 2-Oxoarginine in the cytosol. L Arginine pyruvate transaminase (EC 2.6.1.84), encoded by WP_043503060.1.
- H+ + 2-Oxoarginine → CO2 + 4-Guanidinobutanal in the cytosol. Oxoarginine decarboxylase (EC 4.1.1.75), encoded by WP_043501051.1.
- H2O + NAD+ + 4-Guanidinobutanal → 2 H+ + NADH + 4 Guanidinobutanoate in the cytosol. 4 Guanidinobutanoate (EC 1.2.1.54), no gene assigned.
- H2O + 4 Guanidinobutanoate → 4-Aminobutanoate + Urea in the cytosol. 4-Guanidinobutanoate amidinohydrolase (EC 3.5.3.7), encoded by WP_043501054.1.
- S-Adenosyl-L-methionine + H+ → S-Adenosylmethioninamine + CO2 in the cytosol. Adenosylmethionine decarboxylase (EC 4.1.1.50), no gene assigned.
- 2 ATP + L-Glutamine + H2O + Bicarbonate → 2 ADP + Carbamoyl phosphate + L-Glutamate + 2 H+ + Phosphate in the cytosol. Carbamoyl-phosphate synthase (glutamine-hydrolysing) (EC 6.3.5.5), encoded by WP_043498956.1 or WP_043498957.1.

Subsystem: Arginine and proline metabolism